Organism: Homo sapiens
Evidence: text mining, prediction, high-throughput screens or automatic expansion of pathway diagrams; not curated as such by hand

Text-mined or predicted regulation:
- Transcription factors without a cited paper, each regulates transcription of [this gene product]: ADNP, CEBPG, JUNB, LYL1, MEF2A, MEIS2, NFATC1, NR4A1, PKNOX1, RBPJ, SOX6, STAT5B, TBX21, TCF7, TERF1, TERF2, ZBED1, ZNF644 [ReMap, DoRothEA confidence D]; BATF, IKZF1, RUNX3 [ARACNe-GTEx, ReMap, DoRothEA confidence C]; BCL11A, CEBPB, CTCF, E2F6, EP300, ESRRA, FOSL2, FOXA1, FOXA2, GTF2F1, HDAC2, HEY1, HNF4A, HNF4G, JUN, JUND, MAFF, MAFK, MAX, MYC, NANOG, RAD21, RFX5, RXRA, SMC3, SP1, SRF, TCF12, TCF4, TFAP2A, TFAP2C, USF1 [ENCODE-distal]; EGR1, TAL1 [PAZAR, DoRothEA confidence D]; ETS1 [ARACNe-GTEx, PAZAR, DoRothEA confidence D]; FOS [ENCODE-distal, PAZAR, DoRothEA confidence D]; FOXJ2 [HOCOMOCO, ReMap, DoRothEA confidence C]; GATA2 [ENCODE-proximal, PAZAR, DoRothEA confidence D]; SPI1 [ARACNe-GTEx, HOCOMOCO, PAZAR, DoRothEA confidence B]; STAT1 [ENCODE-distal, PAZAR, ReMap, DoRothEA confidence B]; STAT3 [ENCODE-distal, ENCODE-proximal]

Target: SAMSN1
Identifier: Q9NSI8
Protein name: SAM domain-containing protein SAMSN-1